# Ubiquinone and other terpenoid-quinone biosynthesis - Nicotiana attenuata (coyote tobacco)
KEGG pathway nau00130
Organism: Nicotiana attenuata (coyote tobacco) (Eukaryotes > Plants > Eudicots > Nightshade family)
Projected from a reference pathway through KEGG orthologs, so not all of it need apply to this organism.
Class: Metabolism > Metabolism of cofactors and vitamins

[Tocopherol/tocotorienol biosynthesis, homogentisate + phytyl/geranylgeranyl-PP => tocopherol/tocotorienol (module M00112, complete in this genome)]
1) Phytyl diphosphate + Homogentisate => 2-Methyl-6-phytylquinol. Phytyl diphosphate + Homogentisate <=> 2-Methyl-6-phytylquinol + Diphosphate + CO2 (R07500, EC 2.5.1.115). Catalysed by homogentisate phytyltransferase / homogentisate geranylgeranyltransferase: 109239654, 109212945.
2) 2-Methyl-6-phytylquinol => 2,3-Dimethyl-5-phytylquinol. 2-Methyl-6-phytylquinol + S-Adenosyl-L-methionine <=> 2,3-Dimethyl-5-phytylquinol + S-Adenosyl-L-homocysteine (R07501, EC 2.1.1.295). Catalysed by MPBQ/MSBQ methyltransferase: 109219112, 109209900.
3) 2,3-Dimethyl-5-phytylquinol <=> gamma-Tocopherol (R07502, EC 5.5.1.24). Catalysed by tocopherol cyclase: 109234037.
4) gamma-Tocopherol => alpha-Tocopherol. S-Adenosyl-L-methionine + gamma-Tocopherol <=> S-Adenosyl-L-homocysteine + alpha-Tocopherol (R07236, EC 2.1.1.95). Catalysed by tocopherol O-methyltransferase: 109211043.
5) From the product of step 1: 2-Methyl-6-phytylquinol <=> delta-Tocopherol (R07503, EC 5.5.1.24). Catalysed by tocopherol cyclase: 109234037.
6) delta-Tocopherol => beta-Tocopherol. delta-Tocopherol + S-Adenosyl-L-methionine <=> beta-Tocopherol + S-Adenosyl-L-homocysteine (R07504, EC 2.1.1.95). Catalysed by tocopherol O-methyltransferase: 109211043.
7) From the substrate of step 1: Geranylgeranyl diphosphate + Homogentisate => 6-Geranylgeranyl-2-methylbenzene-1,4-diol. Geranylgeranyl diphosphate + Homogentisate <=> Diphosphate + 6-Geranylgeranyl-2-methylbenzene-1,4-diol + CO2 (R10708, EC 2.5.1.116). Catalysed by homogentisate phytyltransferase / homogentisate geranylgeranyltransferase: 109239654, 109212945.
8) 6-Geranylgeranyl-2-methylbenzene-1,4-diol => 6-Geranylgeranyl-2,3-dimethylbenzene-1,4-diol. S-Adenosyl-L-methionine + 6-Geranylgeranyl-2-methylbenzene-1,4-diol <=> S-Adenosyl-L-homocysteine + 6-Geranylgeranyl-2,3-dimethylbenzene-1,4-diol (R10710, EC 2.1.1.295). Catalysed by MPBQ/MSBQ methyltransferase: 109219112, 109209900.
9) 6-Geranylgeranyl-2,3-dimethylbenzene-1,4-diol => gamma-Tocotrienol. gamma-Tocotrienol <=> 6-Geranylgeranyl-2,3-dimethylbenzene-1,4-diol (R10624, EC 5.5.1.24). Catalysed by tocopherol cyclase: 109234037.
10) gamma-Tocotrienol => alpha-Tocotrienol. S-Adenosyl-L-methionine + gamma-Tocotrienol <=> S-Adenosyl-L-homocysteine + alpha-Tocotrienol (R10491, EC 2.1.1.95). Catalysed by tocopherol O-methyltransferase: 109211043.
11) From the product of step 7: 6-Geranylgeranyl-2-methylbenzene-1,4-diol => delta-Tocotrienol. delta-Tocotrienol <=> 6-Geranylgeranyl-2-methylbenzene-1,4-diol (R10623, EC 5.5.1.24). Catalysed by tocopherol cyclase: 109234037.
12) delta-Tocotrienol => beta-Tocotrienol. S-Adenosyl-L-methionine + delta-Tocotrienol <=> S-Adenosyl-L-homocysteine + beta-Tocotrienol (R10492, EC 2.1.1.95). Catalysed by tocopherol O-methyltransferase: 109211043.

[Phylloquinone biosynthesis, chorismate (+ phytyl-PP) => phylloquinol (module M00932, complete in this genome)]
1) Chorismate <=> Isochorismate (R01717, EC 5.4.4.2). Catalysed by menaquinone-specific isochorismate synthase: 109211315; isochorismate synthase / 2-succinyl-5-enolpyruvyl-6-hydroxy-3-cyclohexene-1-carboxylate synthase / 2-succinyl-6-hydroxy-2,4-cyclohexadiene-1-carboxylate synthase / o-succinylbenzoate synthase: 109214856.
2) Isochorismate => 2-Succinyl-5-enolpyruvyl-6-hydroxy-3-cyclohexene-1-carboxylate. Isochorismate + 2-Oxoglutarate <=> 2-Succinyl-5-enolpyruvyl-6-hydroxy-3-cyclohexene-1-carboxylate + CO2 (R08165, EC 2.2.1.9). Catalysed by isochorismate synthase / 2-succinyl-5-enolpyruvyl-6-hydroxy-3-cyclohexene-1-carboxylate synthase / 2-succinyl-6-hydroxy-2,4-cyclohexadiene-1-carboxylate synthase / o-succinylbenzoate synthase: 109214856.
3) 2-Succinyl-5-enolpyruvyl-6-hydroxy-3-cyclohexene-1-carboxylate => (1R,6R)-6-Hydroxy-2-succinylcyclohexa-2,4-diene-1-carboxylate. 2-Succinyl-5-enolpyruvyl-6-hydroxy-3-cyclohexene-1-carboxylate <=> (1R,6R)-6-Hydroxy-2-succinylcyclohexa-2,4-diene-1-carboxylate + Pyruvate (R08166, EC 4.2.99.20). Catalysed by isochorismate synthase / 2-succinyl-5-enolpyruvyl-6-hydroxy-3-cyclohexene-1-carboxylate synthase / 2-succinyl-6-hydroxy-2,4-cyclohexadiene-1-carboxylate synthase / o-succinylbenzoate synthase: 109214856.
4) (1R,6R)-6-Hydroxy-2-succinylcyclohexa-2,4-diene-1-carboxylate => 2-Succinylbenzoate. 2-Succinylbenzoate + H2O <=> (1R,6R)-6-Hydroxy-2-succinylcyclohexa-2,4-diene-1-carboxylate (R04031, EC 4.2.1.113). Catalysed by isochorismate synthase / 2-succinyl-5-enolpyruvyl-6-hydroxy-3-cyclohexene-1-carboxylate synthase / 2-succinyl-6-hydroxy-2,4-cyclohexadiene-1-carboxylate synthase / o-succinylbenzoate synthase: 109214856.
5) 2-Succinylbenzoate => 2-Succinylbenzoyl-CoA. ATP + 2-Succinylbenzoate + CoA <=> AMP + Diphosphate + 2-Succinylbenzoyl-CoA (R04030, EC 6.2.1.26). Catalysed by o-succinylbenzoate---CoA ligase: 109208577.
6) 2-Succinylbenzoyl-CoA <=> 1,4-Dihydroxy-2-naphthoyl-CoA. 2-Succinylbenzoyl-CoA <=> 1,4-Dihydroxy-2-naphthoyl-CoA + H2O (R07263, EC 4.1.3.36). Catalysed by naphthoate synthase: 109219449, 109215194.
7) 1,4-Dihydroxy-2-naphthoyl-CoA => 1,4-Dihydroxy-2-naphthoate. 1,4-Dihydroxy-2-naphthoyl-CoA + H2O <=> 1,4-Dihydroxy-2-naphthoate + CoA (R07262, EC 3.1.2.28). Catalysed by 1,4-dihydroxy-2-naphthoyl-CoA hydrolase: 109244104, 109244111, 109212083, 109212084.
8) 1,4-Dihydroxy-2-naphthoate => 2-Carboxy-1,4-naphthoquinone. Reaction R12254. No gene is listed for this step.
9) 2-Carboxy-1,4-naphthoquinone + Phytyl diphosphate => 2-Phytyl-1,4-naphthoquinone. Phytyl diphosphate + 2-Carboxy-1,4-naphthoquinone <=> 2-Phytyl-1,4-naphthoquinone + Diphosphate + CO2 (R12255, EC 2.5.1.130). Catalysed by 2-carboxy-1,4-naphthoquinone phytyltransferase: 109223878.
10) 2-Phytyl-1,4-naphthoquinone => Demethylphylloquinol. 2-Phytyl-1,4-naphthoquinone + NADPH + H+ <=> Demethylphylloquinol + NADP+ (R11061, EC 1.6.5.12). Catalysed by demethylphylloquinone reductase: 109225159.
11) Demethylphylloquinol => Phylloquinol. Demethylphylloquinol + S-Adenosyl-L-methionine <=> Phylloquinol + S-Adenosyl-L-homocysteine (R04994, EC 2.1.1.329). Catalysed by demethylphylloquinol methyltransferase: 109226748.

[Plastoquinone biosynthesis, homogentisate + solanesyl-PP => plastoquinol (module M00933, complete in this genome)]
1) Homogentisate + all-trans-Nonaprenyl diphosphate => 2-Methyl-6-solanyl-1,4-benzoquinol. Homogentisate + all-trans-Nonaprenyl diphosphate <=> 2-Methyl-6-solanyl-1,4-benzoquinol + Diphosphate + CO2 (R08782, EC 2.5.1.117). Catalysed by homogentisate solanesyltransferase: 109223328.
2) 2-Methyl-6-solanyl-1,4-benzoquinol => Plastoquinol-9. S-Adenosyl-L-methionine + 2-Methyl-6-solanyl-1,4-benzoquinol <=> S-Adenosyl-L-homocysteine + Plastoquinol-9 (R10709, EC 2.1.1.295). Catalysed by MPBQ/MSBQ methyltransferase: 109219112, 109209900.

[Ubiquinone biosynthesis, eukaryotes, 4-hydroxybenzoate + polyprenyl-PP => ubiquinone (module M00128, partly present)]
1) 4-Hydroxybenzoate + all-trans-Polyprenyl diphosphate => 4-Hydroxy-3-polyprenylbenzoate. all-trans-Polyprenyl diphosphate + 4-Hydroxybenzoate <=> 4-Hydroxy-3-polyprenylbenzoate + Diphosphate (R05000, EC 2.5.1.39). Catalysed by 4-hydroxybenzoate polyprenyltransferase: 109223752.
2) 4-Hydroxy-3-polyprenylbenzoate => 3,4-Dihydroxy-5-polyprenylbenzoate. 4-Hydroxy-3-polyprenylbenzoate + 2 Reduced [2Fe-2S] ferredoxin + Oxygen + 2 H+ <=> 3,4-Dihydroxy-5-polyprenylbenzoate + 2 Oxidized [2Fe-2S] ferredoxin + H2O (R08770, EC 1.14.15.45). Catalysed by 4-hydroxy-3-polyprenylbenzoate 5-hydroxylase / 2-methoxy-6-polyprenylphenol 4-hydroxylase: 109214282.
3) 3,4-Dihydroxy-5-polyprenylbenzoate => 3-Methoxy-4-hydroxy-5-polyprenylbenzoate. 3,4-Dihydroxy-5-polyprenylbenzoate + S-Adenosyl-L-methionine <=> 3-Methoxy-4-hydroxy-5-polyprenylbenzoate + S-Adenosyl-L-homocysteine (R08771, EC 2.1.1.114). Catalysed by polyprenyldihydroxybenzoate methyltransferase / 3-demethylubiquinol 3-O-methyltransferase: 109228760.
4) 3-Methoxy-4-hydroxy-5-polyprenylbenzoate => 2-Polyprenyl-6-methoxyphenol. Reaction R08772. No gene is listed for this step.
5) 2-Polyprenyl-6-methoxyphenol => 2-Methoxy-6-all-trans-polyprenyl-1,4-benzoquinol. 2-Polyprenyl-6-methoxyphenol + 2 Reduced [2Fe-2S] ferredoxin + Oxygen + 2 H+ <=> 2-Methoxy-6-all-trans-polyprenyl-1,4-benzoquinol + 2 Oxidized [2Fe-2S] ferredoxin + H2O (R13426, EC 1.14.15.46). Catalysed by 4-hydroxy-3-polyprenylbenzoate 5-hydroxylase / 2-methoxy-6-polyprenylphenol 4-hydroxylase: 109214282.
6) 2-Methoxy-6-all-trans-polyprenyl-1,4-benzoquinol => 5-Methoxy-2-methyl-3-(all-trans-polyprenyl)benzene-1,4-diol. S-Adenosyl-L-methionine + 2-Methoxy-6-all-trans-polyprenyl-1,4-benzoquinol <=> S-Adenosyl-L-homocysteine + 5-Methoxy-2-methyl-3-(all-trans-polyprenyl)benzene-1,4-diol (R09737, EC 2.1.1.201). Catalysed by 2-methoxy-6-polyprenyl-1,4-benzoquinol methylase: 109206205.
7) 5-Methoxy-2-methyl-3-(all-trans-polyprenyl)benzene-1,4-diol <=> 2-Polyprenyl-3-methyl-6-methoxy-1,4-benzoquinone. Reaction R13456. No gene is listed for this step.
8) 2-Polyprenyl-3-methyl-6-methoxy-1,4-benzoquinone => 2-Polyprenyl-3-methyl-5-hydroxy-6-methoxy-1,4-benzoquinone. Reaction R13408. No gene is listed for this step.
9) 2-Polyprenyl-3-methyl-5-hydroxy-6-methoxy-1,4-benzoquinone <=> Ubiquinone. 2-Polyprenyl-3-methyl-5-hydroxy-6-methoxy-1,4-benzoquinone + S-Adenosyl-L-methionine <=> Ubiquinone + S-Adenosyl-L-homocysteine (R08781, EC 2.1.1.64). Catalysed by polyprenyldihydroxybenzoate methyltransferase / 3-demethylubiquinol 3-O-methyltransferase: 109228760.

[Further reactions]
  Phylloquinone => Phylloquinol. Phylloquinone + NADH + H+ <=> Phylloquinol + NAD+ (R03816, EC 1.6.5.2). Catalysed by NAD(P)H dehydrogenase (quinone): 109218422, 109229313, 109230970, 109210645, 109228814, 109240249, 109215208, 109217454.
  Menaquinone => Menaquinol. Menaquinone + H+ + NADH <=> Menaquinol + NAD+ (R02964, EC 1.6.5.2). Catalysed by NAD(P)H dehydrogenase (quinone): 109218422, 109229313, 109230970, 109210645, 109228814, 109240249, 109215208, 109217454.
  L-Tyrosine => 3-(4-Hydroxyphenyl)pyruvate. L-Tyrosine + 2-Oxoglutarate <=> 3-(4-Hydroxyphenyl)pyruvate + L-Glutamate (R00734, EC 2.6.1.5). Catalysed by tyrosine aminotransferase: 109239085, 109230869, 109227275, 109227276, 109223541, 109240631, 109221888.
  3-(4-Hydroxyphenyl)pyruvate => Homogentisate. 3-(4-Hydroxyphenyl)pyruvate + Oxygen <=> Homogentisate + CO2 (R02521, EC 1.13.11.27). Catalysed by 4-hydroxyphenylpyruvate dioxygenase: 109229615.
  3-(4-Hydroxyphenyl)pyruvate => (R)-3-(4-Hydroxyphenyl)lactate. (R)-3-(4-Hydroxyphenyl)lactate + NAD+ <=> 3-(4-Hydroxyphenyl)pyruvate + NADH + H+ (R03337, EC 1.1.1.237). Catalysed by hydroxyphenylpyruvate reductase: 109224021.
  4-Coumarate => p-Coumaroyl-CoA. ATP + 4-Coumarate + CoA <=> AMP + Diphosphate + p-Coumaroyl-CoA (R01616, EC 6.2.1.12). Catalysed by 4-coumarate--CoA ligase: 109214977, 109208317, 109212257, 109235730, 109223896, 109227440, 109224352, 109242233, 109217669, 109218815, 109242104.
  3-(4-Hydroxyphenyl)pyruvate => (R)-3-(4-Hydroxyphenyl)lactate. (R)-3-(4-Hydroxyphenyl)lactate + NADP+ <=> 3-(4-Hydroxyphenyl)pyruvate + NADPH + H+ (R03339, EC 1.1.1.237). Catalysed by hydroxyphenylpyruvate reductase: 109224021.
  2-Hexaprenyl-3-methyl-5-hydroxy-6-methoxy-1,4-benzoquinone => Ubiquinone. 2-Hexaprenyl-3-methyl-5-hydroxy-6-methoxy-1,4-benzoquinone + S-Adenosyl-L-methionine <=> Ubiquinone-6 + S-Adenosyl-L-homocysteine (R02175, EC 2.1.1.64). Catalysed by polyprenyldihydroxybenzoate methyltransferase / 3-demethylubiquinol 3-O-methyltransferase: 109228760.
  trans-Cinnamate => 4-Coumarate. trans-Cinnamate + [Reduced NADPH---hemoprotein reductase] + Oxygen <=> 4-Coumarate + [Oxidized NADPH---hemoprotein reductase] + H2O (R02253, EC 1.14.14.91). Catalysed by trans-cinnamate 4-monooxygenase: 109229405, 109225492, 109215399.
  S-Adenosyl-L-methionine + 3-Demethylubiquinone-9 <=> S-Adenosyl-L-homocysteine + Ubiquinone-9 (R07235, EC 2.1.1.64). Catalysed by polyprenyldihydroxybenzoate methyltransferase / 3-demethylubiquinol 3-O-methyltransferase: 109228760.
  2-Polyprenyl-6-methoxyphenol + Oxygen <=> 2-Polyprenyl-6-methoxy-1,4-benzoquinone + H2O (R08773, EC 1.14.13.-). Catalysed by 4-hydroxy-3-polyprenylbenzoate 5-hydroxylase / 2-methoxy-6-polyprenylphenol 4-hydroxylase: 109214282.
  2-Polyprenyl-6-methoxy-1,4-benzoquinone + S-Adenosyl-L-methionine <=> 2-Polyprenyl-3-methyl-6-methoxy-1,4-benzoquinone + S-Adenosyl-L-homocysteine (R08774). Catalysed by 2-methoxy-6-polyprenyl-1,4-benzoquinol methylase: 109206205.

[Modules complete in this genome]
  Tocopherol/tocotorienol biosynthesis, homogentisate + phytyl/geranylgeranyl-PP => tocopherol/tocotorienol (M00112)
  Phylloquinone biosynthesis, chorismate (+ phytyl-PP) => phylloquinol (M00932)
  Plastoquinone biosynthesis, homogentisate + solanesyl-PP => plastoquinol (M00933)
